Phosphonate and phosphinate metabolism in Prevotella copri 2 (metagenomic species pangenome msp_0224)
Subsystem of Gut microbiome atlas model msp_0224, a genome-scale metabolic model of Prevotella copri 2 (metagenomic species pangenome msp_0224). It holds 4 reactions.
The model file names no subsystems; reactions are grouped by the subsystem or pathway that their identifiers have in BiGG, VMH, KEGG or MetaCyc, so a group may be only a fragment of its pathway.

- Phosphoenolpyruvate -> H+ + 3-Phosphonopyruvate in the cytosol. Phosphoenolpyruvate 2,3-phosphonomutase (EC 5.4.2.9), no gene assigned.
- CTP + H+ + 2-Trimethylaminoethylphosphonate <-> PPi + CMP-2-trimethylaminoethylphosphonate in the cytosol. CTP:choline-phosphate cytidylyltransferase (EC 2.7.7.15), no gene assigned.
- Pyruvate + Ciliatine <-> L-Alanine + Phosphonoacetaldehyde in the cytosol. (2-Aminoethyl)phosphonate:pyruvate aminotransferase (EC 2.6.1.37), no gene assigned.
- Acetyl-CoA + Demethylphosphinothricin <-> CoA + N-Adpt in the cytosol. acetyl-CoA:demethylphosphinothricin N-acetyltransferase (EC 2.3.1.-, 2.3.1.183), no gene assigned.